Glycolysis in Orientia chuto str. Dubai

Class: Carbohydrate degradation. Proteins placed by automatic annotation (unreviewed entries).

Sub-pathway: D-glyceraldehyde 3-phosphate from glycerone phosphate
Step 1 of 1: triose-phosphate isomerase (EC 5.3.1.1). Genes: tpiA (OCHUTO_0007, A0A0F3MPX3)
  D-glyceraldehyde 3-phosphate = dihydroxyacetone phosphate [RHEA:18585]

Sub-pathway: pyruvate from D-glyceraldehyde 3-phosphate
Step 2 of 5: phosphoglycerate kinase (EC 2.7.2.3). Genes: pgk (OCHUTO_0679, A0A0F3MMP9)
  (2R)-3-phosphoglycerate + ATP = (2R)-3-phospho-glyceroyl phosphate + ADP [RHEA:14801]
